Quinolate metabolism in Sinosuthora webbiana

Class: Secondary metabolite metabolism. Proteins placed by automatic annotation (unreviewed entries).

Member: aminocarboxymuconate-semialdehyde decarboxylase (EC 4.1.1.45). Genes: Acmsd (SINWEB_R13304, A0A7K4UNX3)
  (2Z,4Z)-2-amino-3-carboxymuconate 6-semialdehyde + H(+) = 2-aminomuconate 6-semialdehyde + CO2 [RHEA:16557]
